L-leucine biosynthesis in Leuconostoc mesenteroides subsp. mesenteroides ATCC 8293

Class: Amino-acid biosynthesis. Proteins placed by automatic annotation (unreviewed entries).

Sub-pathway: L-leucine from 3-methyl-2-oxobutanoate
Step 4 of 4: branched-chain-amino-acid transaminase (EC 2.6.1.42). Genes: LEUM_1319 (Q03WK7)
  L-leucine + 2-oxoglutarate = 4-methyl-2-oxopentanoate + L-glutamate [RHEA:18321]
  L-isoleucine + 2-oxoglutarate = (S)-3-methyl-2-oxopentanoate + L-glutamate [RHEA:24801]
  L-valine + 2-oxoglutarate = 3-methyl-2-oxobutanoate + L-glutamate [RHEA:24813]
